One subsystem of EMBL GEMs Micromonospora krabiensis DSM 45344, a genome-scale metabolic model of Micromonospora krabiensis DSM 45344: 4 reactions and 2 genes.
The model file names no subsystems; reactions are grouped by the subsystem or pathway that their identifiers have in BiGG, VMH, KEGG or MetaCyc, so a group may be only a fragment of its pathway.

reaction | equation | compartment | EC | gene rule | PMID
Galactose 1 phosphate uridylyltransferase | Alpha-D-Galactose 1-phosphate + H+ + UTP ⇌ Diphosphate + UDPgalactose | cytosol | 2.7.7.64 | WP_091595171.1 | -
Raffinose galactohydrolase | H2O + Raffinose → D-Galactose + Sucrose | cytosol | 3.2.1.22 | WP_091590401.1 | -
Beta-glucuronidase (tryptophanyl) | H2O + Tryptophanyl-beta-D-glucuronide → D-Glucuronate + H+ + L-Tryptophan | cytosol | - | - | -
Glucuronosyltransferase (tryptophanyl) | L-Tryptophan + UDP-D-glucuronate ⇌ UDP + Tryptophanyl-beta-D-glucuronide | cytosol | - | - | -

Subsystem: Galactose metabolism